A KEGG organism pathway
Organism: Xanthobacter versatilis (Prokaryotes > Bacteria > Alphaproteobacteria > Xanthobacter)
Derived from the reference map by orthology, which does not show that the pathway is active here.

## Reaction sequence 1
1. L-Valine <=> 3-Methyl-2-oxobutanoic acid. L-Valine + 2-Oxoglutarate <=> 3-Methyl-2-oxobutanoic acid + L-Glutamate (R01214, EC 2.6.1.42). Catalysed by branched-chain amino acid aminotransferase: Xaut_2556, Xaut_3581.
2. 3-Methyl-2-oxobutanoic acid => 2-Dehydropantoate. 5,10-Methylenetetrahydrofolate + 3-Methyl-2-oxobutanoic acid + H2O <=> Tetrahydrofolate + 2-Dehydropantoate (R01226, EC 2.1.2.11). Catalysed by 3-methyl-2-oxobutanoate hydroxymethyltransferase: Xaut_1442.
3. 2-Dehydropantoate <=> (R)-Pantoate. (R)-Pantoate + NADP+ <=> 2-Dehydropantoate + NADPH + H+ (R02472, EC 1.1.1.169). Catalysed by 2-dehydropantoate 2-reductase: Xaut_0480.
4. New starting compound: L-Aspartate => beta-Alanine. L-Aspartate <=> beta-Alanine + CO2 (R00489, EC 4.1.1.11). Catalysed by aspartate 1-decarboxylase: Xaut_2340.
5. (R)-Pantoate + beta-Alanine => Pantothenate. ATP + (R)-Pantoate + beta-Alanine <=> AMP + Diphosphate + Pantothenate (R02473, EC 6.3.2.1). Catalysed by pantoate--beta-alanine ligase: Xaut_4542.

## Reaction sequence 2
1. Pantothenate => D-4'-Phosphopantothenate. ATP + Pantothenate <=> ADP + D-4'-Phosphopantothenate (R03018, EC 2.7.1.33). Catalysed by type I pantothenate kinase: Xaut_2287.
2. D-4'-Phosphopantothenate => (R)-4'-Phosphopantothenoyl-L-cysteine. CTP + D-4'-Phosphopantothenate + L-Cysteine <=> CMP + Diphosphate + (R)-4'-Phosphopantothenoyl-L-cysteine (R04231, EC 6.3.2.5). Catalysed by phosphopantothenoylcysteine decarboxylase / phosphopantothenate---cysteine ligase: Xaut_0078.
3. (R)-4'-Phosphopantothenoyl-L-cysteine => Pantetheine 4'-phosphate. (R)-4'-Phosphopantothenoyl-L-cysteine <=> Pantetheine 4'-phosphate + CO2 (R03269, EC 4.1.1.36). Catalysed by phosphopantothenoylcysteine decarboxylase / phosphopantothenate---cysteine ligase: Xaut_0078.
4. Pantetheine 4'-phosphate <=> Dephospho-CoA. ATP + Pantetheine 4'-phosphate <=> Diphosphate + Dephospho-CoA (R03035, EC 2.7.7.3). Catalysed by pantetheine-phosphate adenylyltransferase: Xaut_3787.
5. Dephospho-CoA => CoA. ATP + Dephospho-CoA <=> ADP + CoA (R00130, EC 2.7.1.24). Catalysed by dephospho-CoA kinase: Xaut_1830.

## Further reactions
* 3-Aminopropanal => beta-Alanine. 3-Aminopropanal + NAD+ + H2O <=> beta-Alanine + NADH + H+ (R00904, EC 1.2.1.3). Catalysed by aldehyde dehydrogenase (NAD+): Xaut_1357.
* Pantetheine 4'-phosphate <=> Dephospho-CoA. Dephospho-CoA + H2O <=> Pantetheine 4'-phosphate + AMP (R03036, EC 3.6.1.9). Catalysed by nucleoside triphosphate diphosphatase: Xaut_4391.
* CoA + Apo-[acyl-carrier protein] => Acyl-carrier protein + Adenosine 3',5'-bisphosphate. CoA + Apo-[acyl-carrier protein] <=> Adenosine 3',5'-bisphosphate + Acyl-carrier protein (R01625, EC 2.7.8.7, 2.7.8.-). Catalysed by holo-[acyl-carrier protein] synthase: Xaut_3879; 4'-phosphopantetheinyl transferase: Xaut_1014, Xaut_2457.
* Pyruvate => (S)-2-Acetolactate. (S)-2-Acetolactate + CO2 <=> 2 Pyruvate (R00226, EC 2.2.1.6). Catalysed by acetolactate synthase I/II/III large subunit: Xaut_1488, Xaut_2795; acetolactate synthase I/III small subunit: Xaut_1489.
* (S)-2-Acetolactate => (R)-2,3-Dihydroxy-3-methylbutanoate. (R)-2,3-Dihydroxy-3-methylbutanoate + NADP+ <=> (S)-2-Acetolactate + NADPH + H+ (R04439, EC 1.1.1.86). Catalysed by ketol-acid reductoisomerase: Xaut_1490.
* (R)-2,3-Dihydroxy-3-methylbutanoate => 3-Methyl-2-oxobutanoic acid. (R)-2,3-Dihydroxy-3-methylbutanoate <=> 3-Methyl-2-oxobutanoic acid + H2O (R04441, EC 4.2.1.9). Catalysed by dihydroxy-acid dehydratase: Xaut_0070.
* 3-Ureidopropionate => beta-Alanine. 3-Ureidopropionate + H2O <=> beta-Alanine + CO2 + Ammonia (R00905, EC 3.5.1.6). Catalysed by beta-ureidopropionase / N-carbamoyl-L-amino-acid hydrolase: Xaut_3376.
* Pantetheine => Pantetheine 4'-phosphate. ATP + Pantetheine <=> ADP + Pantetheine 4'-phosphate (R02971, EC 2.7.1.33). Catalysed by type I pantothenate kinase: Xaut_2287.
* N-((R)-Pantothenoyl)-L-cysteine => (R)-4'-Phosphopantothenoyl-L-cysteine. ATP + N-((R)-Pantothenoyl)-L-cysteine <=> ADP + (R)-4'-Phosphopantothenoyl-L-cysteine (R04391, EC 2.7.1.33). Catalysed by type I pantothenate kinase: Xaut_2287.

The pathway described above: Pantothenate and CoA biosynthesis - Xanthobacter versatilis
KEGG pathway xau00770
Class: Metabolism > Metabolism of cofactors and vitamins

## Modules complete in this genome
* Valine/isoleucine biosynthesis, pyruvate => valine / 2-oxobutanoate => isoleucine (M00019)
* Pantothenate biosynthesis, valine/L-aspartate => pantothenate (M00119)
* Coenzyme A biosynthesis, pantothenate => CoA (M00120)
